Glyoxylate and dicarboxylate metabolism in Aggregatibacter aphrophilus F0387
Subsystem of AGORA2 Aggregatibacter aphrophilus F0387, a genome-scale metabolic model of Aggregatibacter aphrophilus F0387, version 2.01. It holds 7 reactions and 13 genes.

reaction | equation | compartment | EC | gene rule | PMID
2-Hydroxy-3-oxoadipate glyoxylate-lyase (carboxylating) | 2-Hydroxy-3-oxoadipate + CO2 <=> 2-Oxoglutarate + glyoxylate + H+ | cytosol | - | WP_005701665.1 or HMPREF9335_RS04595 | -
Glyoxylate Oxidase | glyoxylate + H2O + NAD+ => 2 H+ + NADH + oxalate(2-) | cytosol | - | WP_005701092.1 | -
Glycolate dehydrogenase (NAD) | glyoxylate + H+ + NADH => glycolate + NAD+ | cytosol | 1.1.1.26 | (HMPREF9335_RS09770 and unknown gene) or WP_005700356.1 | -
Glycolate Dehydrogenase (NADP) | glyoxylate + H+ + NADPH => glycolate + NADP+ | cytosol | 1.1.1.79 | unknown gene and HMPREF9335_RS09770 | -
Formate Dehydrogenase | Formate + NAD+ => CO2 + NADH | cytosol | 1.2.1.2 | (HMPREF9335_RS07885 or HMPREF9335_RS07890) or HMPREF9335_RS07880 or HMPREF9335_RS07895 | -
Glycerate Kinase | ATP + D-glycerate => D-Glycerate 2-phosphate + ADP + H+ | cytosol | 2.7.1.165, 2.7.1.31 | HMPREF9335_RS10425 or WP_005700198.1 | -
Phosphoglycolate Phosphatase | 2-phosphonatoglycolate(3-) + H2O => glycolate + phosphate | cytosol | 3.1.3.18 | HMPREF9335_RS01620 or WP_005702367.1 | -

Genes: WP_005701665.1, HMPREF9335_RS04595, HMPREF9335_RS07885, HMPREF9335_RS07890, HMPREF9335_RS07880, HMPREF9335_RS07895, WP_005701092.1, HMPREF9335_RS10425, WP_005700198.1, HMPREF9335_RS09770, WP_005700356.1, HMPREF9335_RS01620, WP_005702367.1